Organism: Oryza sativa Indica Group
Source: PlantRegMap
Method: promoter scan with the factor's binding motif, no further support

Genes with the motif in their promoter (575):
BGIOSGA019017, BGIOSGA012691, BGIOSGA010146, BGIOSGA033476, BGIOSGA035584, BGIOSGA017133, BGIOSGA011158, BGIOSGA035004, BGIOSGA029033, BGIOSGA024890, BGIOSGA029986, BGIOSGA023666, BGIOSGA020245, BGIOSGA037146, BGIOSGA030668, BGIOSGA013154, BGIOSGA023552, BGIOSGA004345, BGIOSGA021793, BGIOSGA020831, BGIOSGA022173, BGIOSGA001723, BGIOSGA018705, BGIOSGA009380, BGIOSGA015819,
BGIOSGA035751, BGIOSGA009530, BGIOSGA016153, BGIOSGA003400, BGIOSGA034996, BGIOSGA027660, BGIOSGA000596, BGIOSGA023393, BGIOSGA032251, BGIOSGA026281, BGIOSGA029514, BGIOSGA024008, BGIOSGA010608, BGIOSGA018261, BGIOSGA006564, BGIOSGA003798, BGIOSGA020705, BGIOSGA036005, BGIOSGA015142, BGIOSGA028188, BGIOSGA029893, BGIOSGA018141, BGIOSGA007944, BGIOSGA020698, BGIOSGA034802,
BGIOSGA013940, BGIOSGA019029, BGIOSGA000333, BGIOSGA034463, BGIOSGA024327, BGIOSGA019476, BGIOSGA010847, BGIOSGA023318, BGIOSGA008593, BGIOSGA022740, BGIOSGA018225, BGIOSGA020758, BGIOSGA024783, BGIOSGA001464, BGIOSGA033755, BGIOSGA015510, BGIOSGA018832, BGIOSGA031853, BGIOSGA035007, BGIOSGA035413, BGIOSGA030125, BGIOSGA007163, BGIOSGA033774, BGIOSGA009558, BGIOSGA005709,
BGIOSGA038113, BGIOSGA024937, BGIOSGA023403, BGIOSGA007609, BGIOSGA014810, BGIOSGA022010, BGIOSGA016229, BGIOSGA031771, BGIOSGA036535, BGIOSGA030227, BGIOSGA036110, BGIOSGA027140, BGIOSGA019492, BGIOSGA001532, BGIOSGA009948, BGIOSGA000201, BGIOSGA028164, BGIOSGA027532, BGIOSGA018146, BGIOSGA020098, BGIOSGA003751, BGIOSGA021857, BGIOSGA034647, BGIOSGA005837, BGIOSGA007096,
BGIOSGA023043, BGIOSGA019459, BGIOSGA002584, BGIOSGA028191, BGIOSGA031674, BGIOSGA020006, BGIOSGA035833, BGIOSGA036179, BGIOSGA003506, BGIOSGA009521, BGIOSGA029323, BGIOSGA018758, BGIOSGA034084, BGIOSGA019698, BGIOSGA005088, BGIOSGA023929, BGIOSGA005195, BGIOSGA020555, BGIOSGA008998, BGIOSGA001328, BGIOSGA007687, BGIOSGA001725, BGIOSGA018697, BGIOSGA017876, BGIOSGA030649,
BGIOSGA037416, BGIOSGA010162, BGIOSGA013759, BGIOSGA006408, BGIOSGA028591, BGIOSGA031478, BGIOSGA014769, BGIOSGA018174, BGIOSGA037628, BGIOSGA038612, BGIOSGA024721, BGIOSGA012643, BGIOSGA036084, BGIOSGA027726, BGIOSGA010896, BGIOSGA001634, BGIOSGA035032, BGIOSGA007287, BGIOSGA010673, BGIOSGA020443, BGIOSGA027463, BGIOSGA033506, BGIOSGA000629, BGIOSGA006492, BGIOSGA007504,
BGIOSGA007015, BGIOSGA019007, BGIOSGA035084, BGIOSGA008798, BGIOSGA039682, BGIOSGA010873, BGIOSGA038503, BGIOSGA014284, BGIOSGA007365, BGIOSGA019338, BGIOSGA007041, BGIOSGA021794, BGIOSGA034257, BGIOSGA000366, BGIOSGA001798, BGIOSGA027830, BGIOSGA019020, BGIOSGA035432, BGIOSGA027985, BGIOSGA032227, BGIOSGA029719, BGIOSGA023510, BGIOSGA021512, BGIOSGA010670, BGIOSGA036224,
BGIOSGA037421, BGIOSGA018995, BGIOSGA036529, BGIOSGA000738, BGIOSGA038794, BGIOSGA010982, BGIOSGA021172, BGIOSGA005316, BGIOSGA029551, BGIOSGA023671, BGIOSGA014390, BGIOSGA018075, BGIOSGA026370, BGIOSGA003557, BGIOSGA038592, BGIOSGA007129, BGIOSGA016584, BGIOSGA027429, BGIOSGA038152, BGIOSGA028135, BGIOSGA005893, BGIOSGA010475, BGIOSGA011436, BGIOSGA024387, BGIOSGA027493,
BGIOSGA037265, BGIOSGA038540, BGIOSGA008396, BGIOSGA035884, BGIOSGA030785, BGIOSGA017596, BGIOSGA014536, BGIOSGA034743, BGIOSGA002509, BGIOSGA033111, BGIOSGA023857, BGIOSGA034178, BGIOSGA039527, BGIOSGA027373, BGIOSGA033836, BGIOSGA023746, BGIOSGA012933, BGIOSGA015293, BGIOSGA019715, BGIOSGA021892, BGIOSGA012690, BGIOSGA023863, BGIOSGA033999, BGIOSGA014343, BGIOSGA007557,
BGIOSGA029048, BGIOSGA027340, BGIOSGA004829, BGIOSGA039121, BGIOSGA024044, BGIOSGA030112, BGIOSGA030107, BGIOSGA039333, BGIOSGA036172, BGIOSGA028815, BGIOSGA033669, BGIOSGA019346, BGIOSGA021800, BGIOSGA032223, BGIOSGA029064, BGIOSGA012817, BGIOSGA006980, BGIOSGA024117, BGIOSGA035718, BGIOSGA037774, BGIOSGA009014, BGIOSGA011207, BGIOSGA015209, BGIOSGA017298, BGIOSGA001978,
BGIOSGA038053, BGIOSGA025284, BGIOSGA031566, BGIOSGA036652, BGIOSGA025894, BGIOSGA000900, BGIOSGA022333, BGIOSGA023086, BGIOSGA031567, BGIOSGA017738, BGIOSGA018322, BGIOSGA036018, BGIOSGA006520, BGIOSGA016339, BGIOSGA021426, BGIOSGA034936, BGIOSGA013218, BGIOSGA009706, BGIOSGA013071, BGIOSGA029425, BGIOSGA002670, BGIOSGA026653, BGIOSGA026729, BGIOSGA005283, BGIOSGA021601,
BGIOSGA019240, BGIOSGA033423, BGIOSGA012841, BGIOSGA027371, BGIOSGA016449, BGIOSGA014799, BGIOSGA037680, BGIOSGA030631, BGIOSGA000748, BGIOSGA033421, BGIOSGA029471, BGIOSGA021452, BGIOSGA025687, BGIOSGA008835, BGIOSGA031416, BGIOSGA020918, BGIOSGA022679, BGIOSGA003913, BGIOSGA017245, BGIOSGA007367, BGIOSGA032654, BGIOSGA035273, BGIOSGA025251, BGIOSGA002713, BGIOSGA003408,
BGIOSGA017913, BGIOSGA014436, BGIOSGA033212, BGIOSGA025409, BGIOSGA007020, BGIOSGA034801, BGIOSGA010600, BGIOSGA034564, BGIOSGA033977, BGIOSGA006981, BGIOSGA023762, BGIOSGA016464, BGIOSGA034896, BGIOSGA032345, BGIOSGA029282, BGIOSGA018841, BGIOSGA003740, BGIOSGA026969, BGIOSGA016794, BGIOSGA019573, BGIOSGA008955, BGIOSGA011244, BGIOSGA023708, BGIOSGA001646, BGIOSGA009512,
BGIOSGA027548, BGIOSGA033079, BGIOSGA027399, BGIOSGA039474, BGIOSGA040621, BGIOSGA003926, BGIOSGA007490, BGIOSGA033399, BGIOSGA016241, BGIOSGA037636, BGIOSGA012168, BGIOSGA032397, BGIOSGA029392, BGIOSGA040160, BGIOSGA037681, BGIOSGA036147, BGIOSGA001694, BGIOSGA003848, BGIOSGA032466, BGIOSGA030910, BGIOSGA031578, BGIOSGA015334, BGIOSGA018584, BGIOSGA022934, BGIOSGA026327,
BGIOSGA018900, BGIOSGA024158, BGIOSGA014793, BGIOSGA011211, BGIOSGA002851, BGIOSGA026959, BGIOSGA035617, BGIOSGA007684, BGIOSGA032412, BGIOSGA016300, BGIOSGA003896, BGIOSGA021442, BGIOSGA024267, BGIOSGA020204, BGIOSGA001001, BGIOSGA007407, BGIOSGA006260, BGIOSGA002407, BGIOSGA000027, BGIOSGA018333, BGIOSGA023572, BGIOSGA023948, BGIOSGA012772, BGIOSGA010663, BGIOSGA029195,
BGIOSGA001724, BGIOSGA022253, BGIOSGA023802, BGIOSGA018310, BGIOSGA027821, BGIOSGA013361, BGIOSGA016249, BGIOSGA009015, BGIOSGA006612, BGIOSGA007559, BGIOSGA013233, BGIOSGA025808, BGIOSGA037676, BGIOSGA008420, BGIOSGA002459, BGIOSGA010495, BGIOSGA017132, BGIOSGA022237, BGIOSGA032857, BGIOSGA012316, BGIOSGA013685, BGIOSGA024887, BGIOSGA029759, BGIOSGA031441, BGIOSGA026216,
BGIOSGA019319, BGIOSGA025114, BGIOSGA033614, BGIOSGA005057, BGIOSGA040460, BGIOSGA015308, BGIOSGA004722, BGIOSGA015776, BGIOSGA035527, BGIOSGA005183, BGIOSGA021558, BGIOSGA023391, BGIOSGA034746, BGIOSGA028324, BGIOSGA035638, BGIOSGA006367, BGIOSGA034398, BGIOSGA029739, BGIOSGA029428, BGIOSGA016932, BGIOSGA020637, BGIOSGA024885, BGIOSGA000084, BGIOSGA016413, BGIOSGA014376,
BGIOSGA005627, BGIOSGA035994, BGIOSGA025208, BGIOSGA030933, BGIOSGA036196, BGIOSGA037767, BGIOSGA024811, BGIOSGA033443, BGIOSGA002484, BGIOSGA013698, BGIOSGA024750, BGIOSGA015494, BGIOSGA027360, BGIOSGA021170, BGIOSGA031232, BGIOSGA037964, BGIOSGA037542, BGIOSGA026895, BGIOSGA032296, BGIOSGA006234, BGIOSGA021445, BGIOSGA035314, BGIOSGA009057, BGIOSGA006302, BGIOSGA022946,
BGIOSGA005235, BGIOSGA024666, BGIOSGA015989, BGIOSGA032439, BGIOSGA030780, BGIOSGA016025, BGIOSGA010918, BGIOSGA037771, BGIOSGA002014, BGIOSGA028669, BGIOSGA038464, BGIOSGA007079, BGIOSGA029999, BGIOSGA025801, BGIOSGA001635, BGIOSGA015004, BGIOSGA034760, BGIOSGA037716, BGIOSGA023804, BGIOSGA002582, BGIOSGA004851, BGIOSGA031558, BGIOSGA017288, BGIOSGA036692, BGIOSGA000600,
BGIOSGA018744, BGIOSGA021169, BGIOSGA014603, BGIOSGA005127, BGIOSGA035214, BGIOSGA014662, BGIOSGA027398, BGIOSGA031642, BGIOSGA002993, BGIOSGA006103, BGIOSGA018168, BGIOSGA009326, BGIOSGA034221, BGIOSGA012749, BGIOSGA029301, BGIOSGA007359, BGIOSGA027391, BGIOSGA001465, BGIOSGA026278, BGIOSGA000625, BGIOSGA017017, BGIOSGA009337, BGIOSGA038168, BGIOSGA026210, BGIOSGA007415,
BGIOSGA035322, BGIOSGA027999, BGIOSGA007917, BGIOSGA010358, BGIOSGA015617, BGIOSGA006854, BGIOSGA021859, BGIOSGA037967, BGIOSGA020452, BGIOSGA026288, BGIOSGA003219, BGIOSGA025273, BGIOSGA030123, BGIOSGA027574, BGIOSGA019775, BGIOSGA033654, BGIOSGA033244, BGIOSGA034263, BGIOSGA031590, BGIOSGA018183, BGIOSGA029014, BGIOSGA005525, BGIOSGA008489, BGIOSGA029403, BGIOSGA032951,
BGIOSGA008842, BGIOSGA020846, BGIOSGA034709, BGIOSGA015501, BGIOSGA020459, BGIOSGA001575, BGIOSGA022879, BGIOSGA031934, BGIOSGA024235, BGIOSGA017527, BGIOSGA003236, BGIOSGA011654, BGIOSGA040474, BGIOSGA005512, BGIOSGA035766, BGIOSGA027470, BGIOSGA035275, BGIOSGA038293, BGIOSGA031815, BGIOSGA026958, BGIOSGA007266, BGIOSGA029339, BGIOSGA025872, BGIOSGA009601, BGIOSGA019266,
BGIOSGA027317, BGIOSGA003452, BGIOSGA028241, BGIOSGA026073, BGIOSGA007186, BGIOSGA021976, BGIOSGA020650, BGIOSGA016093, BGIOSGA019146, BGIOSGA006128, BGIOSGA035763, BGIOSGA012693, BGIOSGA021789, BGIOSGA033348, BGIOSGA010492, BGIOSGA039420, BGIOSGA030625, BGIOSGA029021, BGIOSGA032385, BGIOSGA020770, BGIOSGA019860, BGIOSGA015248, BGIOSGA010998, BGIOSGA011732, BGIOSGA016699

Regulon: BGIOSGA024007 targets
